Pathway: Glycerolipid metabolism - Ochotona princeps (American pika)
KEGG pathway opi00561
Organism: Ochotona princeps (American pika) (Eukaryotes > Animals > Mammals > Lagomorpha)
The steps and any description are KEGG's general ones. This genome's genes are matched to them by orthology.
Class: Metabolism > Lipid metabolism

Triacylglycerol biosynthesis (module M00089, complete in this genome):
Step 1: sn-Glycerol 3-phosphate => 1-Acyl-sn-glycerol 3-phosphate. sn-Glycerol 3-phosphate + Acyl-CoA <=> 1-Acyl-sn-glycerol 3-phosphate + CoA (R00851, EC 2.3.1.15). Catalysed by glycerol-3-phosphate O-acyltransferase 1/2: GPAM (101526869), GPAT2 (101532395); glycerol-3-phosphate O-acyltransferase 3/4: GPAT4 (101517923).
Step 2: 1-Acyl-sn-glycerol 3-phosphate => Phosphatidate. Phosphatidate + CoA <=> 1-Acyl-sn-glycerol 3-phosphate + Acyl-CoA (R02241, EC 2.3.1.51). Catalysed by lysophosphatidate acyltransferase: AGPAT1 (101516235), AGPAT2 (101530584); lysocardiolipin and lysophospholipid acyltransferase: LCLAT1 (101524548); lysophospholipid acyltransferase 1/2: MBOAT2 (101531574), MBOAT1 (101536357); lysophosphatidic acid acyltransferase / lysophosphatidylinositol acyltransferase: AGPAT4 (101518173), AGPAT3 (101535563); lysophosphatidiate acyltransferase: AGPAT5 (101520762), 101522095.
Step 3: Phosphatidate => 1,2-Diacyl-sn-glycerol. Phosphatidate + H2O <=> 1,2-Diacyl-sn-glycerol + Orthophosphate (R02239, EC 3.1.3.4). Catalysed by phospholipid phosphatase: PLPP2 (101522587), PLPP1 (101527889), PLPP3 (101528957); phosphatidate phosphatase LPIN: LPIN3 (101516111), LPIN2 (101519989), LPIN1 (101535195); diacylglycerol diphosphate phosphatase / phosphatidate phosphatase: PLPP5 (101517035), PLPP4 (101533078).
Step 4: 1,2-Diacyl-sn-glycerol => Triacylglycerol. Triacylglycerol + CoA <=> 1,2-Diacyl-sn-glycerol + Acyl-CoA (R02251, EC 2.3.1.20). Catalysed by diacylglycerol O-acyltransferase 1: DGAT1 (101525494); diacylglycerol O-acyltransferase 2: DGAT2 (101531109); 2-acylglycerol O-acyltransferase 3: 101519987, 101524852, 101526296, 101528061, 101528320, 101528561, 101529047, 101529538, 101529782, 101533335.

Acylglycerol degradation (module M00098, complete in this genome):
Step 1: Triacylglycerol => 1,2-Diacyl-sn-glycerol. Triacylglycerol + H2O <=> 1,2-Diacyl-sn-glycerol + Fatty acid (R02250, EC 3.1.1.3). Catalysed by bile salt-stimulated lipase: CEL (101520203); patatin-like phospholipase domain-containing protein 3: PNPLA3 (101530626); pancreatic triacylglycerol lipase: 101516567, 101516810; pancreatic lipase-related protein 2: 101516331; gastric triacylglycerol lipase: LIPF (101524082); patatin-like phospholipase domain-containing protein 2: PNPLA2 (101521600); hepatic triacylglycerol lipase: LIPC (101527942); endothelial lipase: LIPG (101528533).
Step 2: 1,2-Diacyl-sn-glycerol => 1-Acylglycerol. 1,2-Diacyl-sn-glycerol + H2O <=> 1-Acylglycerol + Fatty acid (R02687, EC 3.1.1.3). Catalysed by bile salt-stimulated lipase: CEL; patatin-like phospholipase domain-containing protein 3: PNPLA3; pancreatic triacylglycerol lipase: 101516567, 101516810; pancreatic lipase-related protein 2: 101516331; gastric triacylglycerol lipase: LIPF; patatin-like phospholipase domain-containing protein 2: PNPLA2; hepatic triacylglycerol lipase: LIPC; endothelial lipase: LIPG.
Step 3: 1-Acylglycerol => Glycerol. 1-Acylglycerol + H2O <=> Glycerol + Fatty acid (R01351, EC 3.1.1.23). Catalysed by acylglycerol lipase: MGLL (101520808); abhydrolase domain-containing protein 16A: ABHD16A (101523005).

Further reactions:
- Glycerol => sn-Glycerol 3-phosphate. ATP + Glycerol <=> ADP + sn-Glycerol 3-phosphate (R00847, EC 2.7.1.30). Catalysed by glycerol kinase: GK (101518393), 101526556, GK2 (101536771).
- 1-Acylglycerol => 1-Acyl-sn-glycerol 3-phosphate. ATP + 1-Acylglycerol <=> ADP + 1-Acyl-sn-glycerol 3-phosphate (R02757, EC 2.7.1.94). Catalysed by acylglycerol kinase: AGK (101533365).
- 1-Acylglycerol => 1,2-Diacyl-sn-glycerol. Acyl-CoA + 1-Acylglycerol <=> CoA + 1,2-Diacyl-sn-glycerol (R03755, EC 2.3.1.22). Catalysed by 2-acylglycerol O-acyltransferase 3: 101519987, 101524852, 101526296, 101528061, 101528320, 101528561, 101529047, 101529538, 101529782, 101533335; 2-acylglycerol O-acyltransferase 2: MOGAT2 (101531361); 2-acylglycerol O-acyltransferase 1: MOGAT1 (101529330); DGAT1/2-independent enzyme synthesizing storage lipids: TMEM68 (101536161).
- 1,2-Diacyl-sn-glycerol => Phosphatidate. ATP + 1,2-Diacyl-sn-glycerol <=> ADP + Phosphatidate (R02240, EC 2.7.1.107). Catalysed by diacylglycerol kinase (ATP): DGKD (101516062), DGKI (101516214), DGKK (101521484), DGKQ (101527283), DGKB (101528388), DGKZ (101531344), DGKH (101531701), DGKG (101532708), DGKE (101534011), DGKA (101534969).
- Digalactosyl-diacylglycerol => 1,2-Diacyl-3-beta-D-galactosyl-sn-glycerol. Digalactosyl-diacylglycerol + H2O <=> 1,2-Diacyl-3-beta-D-galactosyl-sn-glycerol + D-Galactose (R04470, EC 3.2.1.22). Catalysed by alpha-galactosidase: GLA (101518562).
- Triacylglycerol => Fatty acid + 1,2-Diacyl-sn-glycerol. Glycerol + Fatty acid <=> Triacylglycerol (R01350, EC 3.1.1.34). Catalysed by lipoprotein lipase: LPL (101522573).
- 1-Acylglycerol => 1,2-Diacyl-sn-glycerol. 2,3-Dehydroacyl-CoA + 1-Acylglycerol <=> CoA + 1,2-Diacyl-sn-glycerol (R03756, EC 2.3.1.22). Catalysed by 2-acylglycerol O-acyltransferase 3: 101519987, 101524852, 101526296, 101528061, 101528320, 101528561, 101529047, 101529538, 101529782, 101533335; 2-acylglycerol O-acyltransferase 2: MOGAT2; 2-acylglycerol O-acyltransferase 1: MOGAT1; DGAT1/2-independent enzyme synthesizing storage lipids: TMEM68.
- Glycerone => Glycerone phosphate. ATP + Glycerone <=> ADP + Glycerone phosphate (R01011, EC 2.7.1.29). Catalysed by triose/dihydroxyacetone kinase / FAD-AMP lyase (cyclizing): TKFC (101522524).
- Glycerol <=> D-Glyceraldehyde. Glycerol + NAD+ <=> D-Glyceraldehyde + NADH + H+ (R01036, EC 1.1.1.21). Catalysed by aldehyde reductase: AKR1B1 (101520707), AKR1B10 (101521113).
- D-Glyceraldehyde <=> D-Glycerate. D-Glyceraldehyde + NAD+ + H2O <=> D-Glycerate + NADH + H+ (R01752, EC 1.2.1.3). Catalysed by aldehyde dehydrogenase (NAD+): ALDH1B1 (101523911), ALDH3A2 (101525967), ALDH2 (101531692); aldehyde dehydrogenase family 9 member A1: ALDH9A1 (101524250); aldehyde dehydrogenase family 7 member A1: ALDH7A1 (101518224).
- D-Glycerate => 2-Phospho-D-glycerate. D-Glycerate + ATP <=> 2-Phospho-D-glycerate + ADP (R08572, EC 2.7.1.165). Catalysed by glycerate 2-kinase: GLYCTK (101521860).
- Glycerol <=> D-Glyceraldehyde. Glycerol + NADP+ <=> D-Glyceraldehyde + NADPH + H+ (R01041, EC 1.1.1.2, 1.1.1.21). Catalysed by alcohol dehydrogenase (NADP+): 101523257; aldehyde reductase: AKR1B1, AKR1B10.

Modules complete in this genome:
- Acylglycerol degradation (M00098)
- Triacylglycerol biosynthesis (M00089)
